Organism: Aquilegia oxysepala
Source: MapMan bin assignment (PLAZA 5.0)

Genes assigned to this bin (1):
- Aqoxy3G00609

MapMan bin: Polyamine metabolism > putrescine biosynthesis > plastidial/nuclear pathway > agmatine iminohydrolase
Identifier: 8.1.1.2
Parent bin: Polyamine metabolism > putrescine biosynthesis > plastidial/nuclear pathway
